A KEGG organism pathway
Organism: Tribolium castaneum (red flour beetle) (Eukaryotes > Animals > Insects > Coleoptera)
The steps and any description are KEGG's general ones. This genome's genes are matched to them by orthology.

[Interactions and regulation (reference wiring, genes placed by orthology)]
* Cbp80 binds Cbp20 and 662109 [UPF1].
* Cpsf5 binds 658420 [CPSF6_7].
* cbc binds Pcf11.
* The complex of Fip1 + Cpsf73 + CPSF2 + CPSF1 + Cpsf4/655471 [CPSF4] binds the complex of Wdr33 + Wdr82 + Fkbp59 group (Fkbp59, 103312533 [PPP1C], 103312848 [PPP1C], 100141788 [PPP1C]) + Ssu72.
* 103312682 [NXF]/103312683 [NXF]/656618 [NXF] binds Nxt1.
* Sym binds the complex of CstF50 + CstF64 + su(f).
* Hrb27C/Rbp6/656824 [MSI] binds 657776 [PABPC]/660632 [PABPC].
* eRF1 binds the complex of 662109 [UPF1] + Upf2 + Upf3.
* The complex of 662109 [UPF1] + Upf2 + Upf3 binds eRF3.
* eRF3 binds 657776 [PABPC]/660632 [PABPC].
* nonC binds mts group (mts, tws, wrd, wdb, 656557 [PPP2R1], Pp2A-29B, 659659 [PPP2R3], 658209 [PPP2R3]) and 657474 [SMG7].
* nonC activates 662109 [UPF1] by phosphorylation and binding.
* 657474 [SMG7] binds Smg5 and 662109 [UPF1].
* Smg5 binds 662109 [UPF1].
* mts group binds Smg5 and 663281 [SMG6].
* 663281 [SMG6] binds 662109 [UPF1].
* HBS1 binds pelo.

[Genes]
* Cbp80 (661829): nuclear cap-binding protein subunit 1 [K12882]
* Cbp20 (663946): nuclear cap-binding protein subunit 2 [K12883]
* Upf3 (663859): regulator of nonsense transcripts 3A [K14328]
* tsu (656135): tsunagi [K12876]
* mago (656056): mago nashi [K12877]
* btz (664590): barentsz [K14323]
* 664411: eukaryotic initiation factor 4A-III [K13025; EC 5.6.2.7]
* Bin1 (662665): histone deacetylase complex subunit SAP18 [K14324]
* Pnn (664381): pinin [K13114]
* Acn (658123): apoptotic chromatin condensation inducer [K12875]
* RnpS1 (663923): RNA-binding protein with serine-rich domain 1 [K14325]
* Ref1 (660256): THO complex subunit 4 [K12881]
* Dbp80 (662733): DEAD-box helicase Dbp80 [K18655; EC 5.6.2.7]
* Gle1 (663768): nucleoporin GLE1 [K18723]
* 103312682: nuclear RNA export factor 2 [K14284]
* 103312683: nuclear RNA export factor 1 [K14284]
* 656618: nuclear RNA export factor 1 [K14284]
* Nxt1 (657794): NTF2-related export protein [K14285]
* Hel25E (662877): ATP-dependent RNA helicase WM6 [K12812; EC 5.6.2.7]
* Pym (663159): partner of Y14 and mago [K14294]
* Srrm1 (100142567): serine/arginine repetitive matrix protein 1 [K13171]
* mRNA-cap (660879): mRNA-capping enzyme [K13917; EC 2.7.7.50, 3.6.1.74]
* Rnmt (659894): mRNA cap guanine-N7 methyltransferase [K00565; EC 2.1.1.56]
* 658894: RNA-binding protein cabeza [K13098]
* 656201: TAR DNA-binding protein 43 [K23600]
* Pabp2 (664338): polyadenylate-binding protein 2 [K14396]
* Cpsf5 (657997): cleavage and polyadenylation specificity factor subunit 5 [K14397]
* 658420: cleavage and polyadenylation specificity factor subunit CG7185 [K14398]
* hrg (103312455): poly(A) polymerase type 3 [K14376; EC 2.7.7.19]
* cbc (663900): protein CLP1 homolog [K14399; EC 2.7.1.78]
* Pcf11 (659455): kinesin 5D [K14400]
* CPSF1 (656498): cleavage and polyadenylation specificity factor subunit 1 [K14401]
* CPSF2 (659785): probable cleavage and polyadenylation specificity factor subunit 2 [K14402]
* Cpsf73 (103314846): cleavage and polyadenylation specificity factor 73 [K14403; EC 3.1.27.-]
* 655471: cleavage and polyadenylation specificity factor subunit 4-like [K14404]
* Cpsf4 (660072): cleavage and polyadenylation specific factor 4, 30kDa [K14404]
* Fip1 (655606): pre-mRNA polyadenylation factor FIP1 [K14405]
* Wdr33 (657647): pre-mRNA 3' end processing protein WDR33 [K15542]
* Wdr82 (654994): WD repeat-containing protein 82 [K14962]
* Fkbp59 (656485): FK506-binding protein 59 [K06269; EC 3.1.3.16]
* 103312533: serine/threonine-protein phosphatase PP1-alpha-like [K06269; EC 3.1.3.16]
* 103312848: serine/threonine-protein phosphatase PP1-beta catalytic subunit [K06269; EC 3.1.3.16]
* 100141788: serine/threonine-protein phosphatase alpha-2 isoform [K06269; EC 3.1.3.16]
* Ssu72 (657409): RNA polymerase II subunit A C-terminal domain phosphatase SSU72 [K15544; EC 3.1.3.16]
* CstF50 (656518): cleavage stimulation factor subunit 1 [K14406]
* CstF64 (659353): cleavage stimulation factor subunit 2 tau variant [K14407]
* su(f) (661644): protein suppressor of forked [K14408]
* Sym (103314929): symplekin [K06100]
* Hrb27C (655156): heterogeneous nuclear ribonucleoprotein 27C [K14411]
* 656824: RNA-binding protein Musashi homolog 2 [K14411]
* Rbp6 (656553): RNA-binding protein Musashi homolog Rbp6 [K14411]
* 657776: polyadenylate-binding protein 1 [K13126]
* 660632: polyadenylate-binding protein 4-like [K13126]
* eRF1 (660337): eukaryotic peptide chain release factor subunit 1 [K03265]
* eRF3 (657209): eukaryotic peptide chain release factor GTP-binding subunit ERF3A [K03267]
* 662109: regulator of nonsense transcripts 1 homolog [K14326; EC 5.6.2.5, 5.6.2.3]
* Upf2 (658027): regulator of nonsense transcripts 2 [K14327]
* nonC (658025): serine/threonine-protein kinase SMG1 [K08873; EC 2.7.11.1]
* 657474: protein SMG7 [K14409]
* Smg5 (100142092): protein SMG5 [K11125]
* 663281: uncharacterized LOC663281 [K11124; EC 3.1.-.-]
* mts (662352): serine/threonine-protein phosphatase 2A catalytic subunit beta isoform [K04382; EC 3.1.3.16]
* 656557: serine/threonine-protein phosphatase 2A 65 kDa regulatory subunit A alpha isoform [K03456]
* Pp2A-29B (641602): protein phosphatase 2, regulatory subunit A, alpha isoform [K03456]
* tws (659477): protein phosphatase PP2A 55 kDa regulatory subunit [K04354]
* 659659: serine/threonine-protein phosphatase 2A regulatory subunit B'' subunit gamma [K11583]
* 658209: serine/threonine-protein phosphatase 2A regulatory subunit B'' subunit beta [K11583]
* wrd (664455): serine/threonine-protein phosphatase 2A 56 kDa regulatory subunit gamma isoform [K11584]
* wdb (659798): serine/threonine-protein phosphatase 2A 56 kDa regulatory subunit epsilon isoform [K11584]
* HBS1 (657404): HBS1-like protein [K14416]
* pelo (655490): pelota [K06965]

The pathway described above: mRNA surveillance pathway - Tribolium castaneum (red flour beetle)
KEGG pathway tca03015
Class: Genetic Information Processing > Translation

The mRNA surveillance pathway is a quality control mechanism that detects and degrades abnormal mRNAs. These pathways include nonsense-mediated mRNA decay (NMD), nonstop mRNA decay (NSD), and no-go decay (NGD). NMD is a mechanism that eliminates mRNAs containing premature translation-termination codons (PTCs). In vertebrates, PTCs trigger efficient NMD when located upstream of an exon junction complex (EJC). Upf3, together with Upf1 and Upf2, may signal the presence of the PTC to the 5'end of the transcript, resulting in decapping and rapid exonucleolytic digestion of the mRNA. In the NSD pathway, which targets mRNAs lacking termination codons, the ribosome is believed to translate through the 3' untranslated region and stall at the end of the poly(A) tail. NSD involves an eRF3-like protein, Ski7p, which is hypothesized to bind the empty A site of the ribosome and recruit the exosome to degrade the mRNA from the 3' end. NGD targets mRNAs with stalls in translation elongation for endonucleolytic cleavage in a process involving the Dom34 and Hbs1 proteins.
